N(7)-methylguanine-tRNA biosynthesis in Primorskyibacter flagellatus

Class: tRNA modification. Proteins placed by automatic annotation (unreviewed entries).

Member: tRNA (guanine(46)-N(7))-methyltransferase (EC 2.1.1.33). Genes: trmB (SAMN06295998_11024, A0A1W2D1S5)
  guanosine(46) in tRNA + S-adenosyl-L-methionine = N(7)-methylguanosine(46) in tRNA + S-adenosyl-L-homocysteine [RHEA:42708]
